Methylerythritol phosphate pathway

Organism: Oryza rufipogon
Source: Plant Reactome R-ORU-1119464; GO: isopentenyl diphosphate biosynthetic process, methylerythritol phosphate pathway (GO:0019288)

Inferred computationally, by protein orthology, from the curated rice pathway; names of forms and residue numbers follow that pathway's proteins.

Part of: Cofactor biosyntheses

Steps, following the curated links (steps without a link are placed after those that make their inputs):

(1) 1-deoxy-D-xylulose-5-phosphate synthase
Inputs: GA3P + PYR
Outputs: 1-deoxy-D-xylulose 5-phosphate + CO2
Location: plastid stroma
Catalyst: 1-deoxy-D-xylulose-5-phosphate synthase, 1-deoxy-D-xylulose-5-phosphate synthase activity (EC 2.2.1.7)
Where:
  GA3P = D-glyceraldehyde 3-phosphate(2-)
  PYR = pyruvate
  1-deoxy-D-xylulose-5-phosphate synthase = any of ORUFI05G17360, ORUFI06G02780, ORUFI07G05750

(2) 2-C-methyl-D-erythritol-4-phosphate+NADP+->1-deoxy-D-xylulose 5-phosphate+NADPH
Inputs: 1-deoxy-D-xylulose 5-phosphate + NADPH
Outputs: 2-C-methyl-D-erythritol-4-phosphate + NADP+
Location: plastid stroma
Catalyst: ORUFI01G00480, 1-deoxy-D-xylulose-5-phosphate reductoisomerase activity (EC 1.1.1.267)
Where:
  2-C-methyl-D-erythritol-4-phosphate = 2-C-methyl-D-erythritol 4-(dihydrogen phosphate)
Follows, from another pathway: 1-deoxy-D-xylulose-5-phosphate synthase (in Pyridoxal 5'-phosphate biosynthesis)
Next: step 3

(3) 2-C-methyl-D-erythritol 4-phosphate cytidylyltransferase
Inputs: 2-C-methyl-D-erythritol-4-phosphate + CTP
Outputs: 4-(cytidine 5'-diphospho)-2-C-methyl-D-erythritol + PPi
Location: plastid stroma
Catalyst: ORUFI01G43160, 2-C-methyl-D-erythritol 4-phosphate cytidylyltransferase activity (EC 2.7.7.60)
Where:
  4-(cytidine 5'-diphospho)-2-C-methyl-D-erythritol = 4-CDP-2-C-methyl-D-erythritol
Next: step 4

(4) 4-(cytidine 5'-diphospho)-2-C-methyl-D-erythritol kinase
Inputs: 4-(cytidine 5'-diphospho)-2-C-methyl-D-erythritol + ATP
Outputs: 2-phospho-4-(cytidine 5'-diphospho)-2-C-methyl-D-erythritol + ADP
Location: plastid stroma
Catalyst: ORUFI01G37490, 4-(cytidine 5'-diphospho)-2-C-methyl-D-erythritol kinase activity (EC 2.7.1.148)
Where:
  2-phospho-4-(cytidine 5'-diphospho)-2-C-methyl-D-erythritol = 4-CDP-2-C-methyl-D-erythritol 2-phosphate
Next: step 5

(5) 2-C-methyl-D-erythritol 2,4-cyclodiphosphate synthase
Inputs: 2-phospho-4-(cytidine 5'-diphospho)-2-C-methyl-D-erythritol
Outputs: 2-C-methyl-D-erythritol-2,4-cyclodiphosphate + cytidine 5'-monophosphate
Location: plastid stroma
Catalyst: 2-C-methyl-D-erythritol 2,4-cyclodiphosphate synthase., 2-C-methyl-D-erythritol 2,4-cyclodiphosphate synthase activity (EC 4.6.1.12)
Where:
  2-C-methyl-D-erythritol-2,4-cyclodiphosphate = 2-C-methyl-D-erythritol 2,4-cyclic diphosphate
  2-C-methyl-D-erythritol 2,4-cyclodiphosphate synthase. = any of ORUFI02G29420, ORUFI07G21660
Next: step 6

(6) 1-hydroxy-2-methyl-2-(E)-butenyl 4-diphosphate+H2O+a protein disulfide->2-C-methyl-D-erythritol-2,4-cyclodiphosphate+a protein dithiol
Inputs: 2-C-methyl-D-erythritol-2,4-cyclodiphosphate + a protein dithiol
Outputs: 1-hydroxy-2-methyl-2-(E)-butenyl 4-diphosphate + a protein disulfide + H2O
Location: plastid stroma
Catalyst: ORUFI02G24670, oxidoreductase activity, acting on CH or CH2 groups, disulfide as acceptor (EC 1.17.4)
Where:
  a protein dithiol = protein dithiol
  1-hydroxy-2-methyl-2-(E)-butenyl 4-diphosphate = (2E)-4-hydroxy-3-methylbut-2-en-1-yl diphosphate
  a protein disulfide = protein disulfide

(7) 1-hydroxy-2-methyl-2-(E)-butenyl 4-diphosphate+NAD(P)H+H+->delta3-isopentenyl-PP+NAD(P)++H2O
Inputs: 1-hydroxy-2-methyl-2-(E)-butenyl 4-diphosphate + NAD(P)H + H+
Outputs: IPPP + H2O + NAD(P)+
Location: plastid stroma
Catalyst: ORUFI03G34390, 4-hydroxy-3-methylbut-2-enyl diphosphate reductase activity (EC 1.17.7.4)
Where:
  NAD(P)H = any of NADH, NADPH
  IPPP = isopentenyl diphosphate(3-)
  NAD(P)+ = any of NAD+, NADP+
Next: step 8
Leads on, in another pathway, to: isopentenyl-diphosphate delta-isomerase (in Mevalonate pathway)

(8) Isopentenyl-diphosphate delta-isomerase
Inputs: IPPP
Outputs: DMAPP
Location: plastid stroma
Where:
  DMAPP = prenyl diphosphate
Follows, from another pathway: diphosphomevalonate decarboxylase (in Mevalonate pathway)

(9) 1-hydroxy-2-methyl-2-(E)-butenyl 4-diphosphate+NAD(P)H+H+->dimethylallyl-PP+NAD(P)++H2O
Inputs: 1-hydroxy-2-methyl-2-(E)-butenyl 4-diphosphate + NAD(P)H + H+
Outputs: DMAPP + NAD(P)+ + H2O
Location: plastid stroma
Catalyst: ORUFI03G34390, 4-hydroxy-3-methylbut-2-enyl diphosphate reductase activity (EC 1.17.7.4)

Members (10): ORUFI01G00480, ORUFI01G37490, ORUFI01G43160, ORUFI02G24670, ORUFI02G29420, ORUFI03G34390, ORUFI05G17360, ORUFI06G02780, ORUFI07G05750, ORUFI07G21660